O-Antigen repeat unit biosynthesis - Citricoccus muralis
KEGG pathway cmua00542
Organism: Citricoccus muralis (Prokaryotes > Bacteria > Actinomycetota > Citricoccus)
Genes are placed on KEGG's reference pathway by orthology. The organism may not use every step.
Class: Metabolism > Glycan biosynthesis and metabolism

Genes:
- P8192_06165: MraY family glycosyltransferase [K02851; EC 2.7.8.33, 2.7.8.35]
